Pantothenate biosynthesis I

Organism: Triticum urartu
Source: Plant Reactome R-TUR-1119496; GO: pantothenate biosynthetic process (GO:0015940)

Inferred computationally, by protein orthology, from the curated rice pathway; names of forms and residue numbers follow that pathway's proteins.

Part of: Cofactor biosyntheses

Steps, following the curated links (steps without a link are placed after those that make their inputs):

(1) 2-dehydropantoate 2-reductase
Reaction: 2-dehydropantoate + NADPH + H+ => L-pantoate + NADP+
Takes place in: cytosol
Catalyst: TuG1812S0003304300.01, 2-dehydropantoate 2-reductase activity (EC 1.1.1.169)
Where:
  2-dehydropantoate = 2-dehydropantoic acid
  L-pantoate = (R)-pantoate
Leads to: step 2

(2) Pantoate--beta-alanine ligase
Reaction: L-pantoate + b-Ala + ATP => PanK + PPi + AMP
Takes place in: cytosol
Catalyst: PANC, pantoate-beta-alanine ligase activity (EC 6.3.2.1)
Where:
  b-Ala = beta-alanine zwitterion
  PanK = (R)-pantothenate
Leads on, in another pathway, to: Pantothenate kinase (in Pantothenate and coenzyme A biosynthesis III)

(3) Branched-chain amino acid aminotransferase
Reaction: 2OG + L-Val => KIV + L-Glu
Takes place in: cytosol
Catalyst: branched-chain-amino-acid transaminase, branched-chain-amino-acid:2-oxoglutarate transaminase activity (EC 2.6.1.42)
Where:
  2OG = 2-oxoglutarate(2-)
  L-Val = L-valine zwitterion
  KIV = 3-methyl-2-oxobutanoate
  L-Glu = L-glutamate(1-)
  branched-chain-amino-acid transaminase = any of LOC125512854, LOC125539362, LOC125511504
Follows, from another pathway: dihydroxy-acid dehydratase (in Valine biosynthesis)

Members (5): LOC125511504, LOC125512854, LOC125539362, PANC, TuG1812S0003304300.01